1,2-propanediol degradation in Calorimonas adulescens

Class: Polyol metabolism. Proteins placed by automatic annotation (unreviewed entries).

Member: phosphate propanoyltransferase (EC 2.3.1.222). Genes: FWJ32_03375 (A0A5D8QHG1)
  propanoyl-CoA + phosphate = propanoyl phosphate + CoA [RHEA:28046]
